Regulon: OPUNC05G01460 targets (part 6 of 6)
Species: Oryza punctata
Database: PlantRegMap
Method: promoter scan with the factor's binding motif, no further support

Genes with the motif in their promoter, continued:
OPUNC09G17430, OPUNC09G17480, OPUNC09G17510, OPUNC09G17540, OPUNC09G17600, OPUNC09G17610, OPUNC09G17620, OPUNC09G17630, OPUNC09G17640, OPUNC09G17700, OPUNC09G17710, OPUNC09G17730, OPUNC09G17740, OPUNC09G17760, OPUNC09G17780, OPUNC09G17800, OPUNC09G17830, OPUNC09G17860, OPUNC09G17920, OPUNC09G17940, OPUNC09G17950, OPUNC09G17960, OPUNC09G17980, OPUNC09G17990, OPUNC09G18000,
OPUNC09G18030, OPUNC09G18070, OPUNC09G18100, OPUNC09G18110, OPUNC09G18120, OPUNC09G18150, OPUNC09G18180, OPUNC09G18200, OPUNC09G18260, OPUNC09G18280, OPUNC09G18300, OPUNC09G18310, OPUNC09G18350, OPUNC09G18360, OPUNC09G18380, OPUNC09G18400, OPUNC09G18410, OPUNC09G18420, OPUNC09G18460, OPUNC09G18470, OPUNC09G18490, OPUNC09G18500, OPUNC09G18510, OPUNC09G18590, OPUNC09G18610,
OPUNC09G18630, OPUNC09G18640, OPUNC09G18650, OPUNC09G18660, OPUNC09G18670, OPUNC09G18690, OPUNC09G18700, OPUNC09G18710, OPUNC09G18730, OPUNC09G18740, OPUNC09G18760, OPUNC09G18770, OPUNC09G18790, OPUNC10G00020, OPUNC10G00030, OPUNC10G00050, OPUNC10G00070, OPUNC10G00080, OPUNC10G00100, OPUNC10G00160, OPUNC10G00190, OPUNC10G00220, OPUNC10G00230, OPUNC10G00240, OPUNC10G00280,
OPUNC10G00290, OPUNC10G00420, OPUNC10G00460, OPUNC10G00480, OPUNC10G00520, OPUNC10G00530, OPUNC10G00580, OPUNC10G00590, OPUNC10G00600, OPUNC10G00640, OPUNC10G00650, OPUNC10G00740, OPUNC10G00750, OPUNC10G00800, OPUNC10G00810, OPUNC10G00860, OPUNC10G00870, OPUNC10G00930, OPUNC10G00940, OPUNC10G01000, OPUNC10G01040, OPUNC10G01110, OPUNC10G01140, OPUNC10G01150, OPUNC10G01260,
OPUNC10G01310, OPUNC10G01360, OPUNC10G01370, OPUNC10G01430, OPUNC10G01440, OPUNC10G01450, OPUNC10G01460, OPUNC10G01470, OPUNC10G01490, OPUNC10G01630, OPUNC10G01650, OPUNC10G01670, OPUNC10G01760, OPUNC10G01780, OPUNC10G01890, OPUNC10G01900, OPUNC10G02030, OPUNC10G02050, OPUNC10G02070, OPUNC10G02130, OPUNC10G02200, OPUNC10G02210, OPUNC10G02260, OPUNC10G02270, OPUNC10G02290,
OPUNC10G02300, OPUNC10G02330, OPUNC10G02410, OPUNC10G02440, OPUNC10G02470, OPUNC10G02500, OPUNC10G02520, OPUNC10G02590, OPUNC10G02600, OPUNC10G02610, OPUNC10G02630, OPUNC10G02660, OPUNC10G02750, OPUNC10G02800, OPUNC10G02810, OPUNC10G02820, OPUNC10G02940, OPUNC10G02950, OPUNC10G02960, OPUNC10G02990, OPUNC10G03000, OPUNC10G03030, OPUNC10G03070, OPUNC10G03100, OPUNC10G03110,
OPUNC10G03120, OPUNC10G03160, OPUNC10G03280, OPUNC10G03440, OPUNC10G03480, OPUNC10G03490, OPUNC10G03510, OPUNC10G03550, OPUNC10G03610, OPUNC10G03650, OPUNC10G03770, OPUNC10G03790, OPUNC10G03800, OPUNC10G03880, OPUNC10G03910, OPUNC10G03950, OPUNC10G03970, OPUNC10G04080, OPUNC10G04130, OPUNC10G04160, OPUNC10G04180, OPUNC10G04290, OPUNC10G04370, OPUNC10G04390, OPUNC10G04460,
OPUNC10G04470, OPUNC10G04500, OPUNC10G04520, OPUNC10G04530, OPUNC10G04640, OPUNC10G04660, OPUNC10G04670, OPUNC10G04680, OPUNC10G04690, OPUNC10G04890, OPUNC10G05010, OPUNC10G05100, OPUNC10G05110, OPUNC10G05140, OPUNC10G05170, OPUNC10G05180, OPUNC10G05210, OPUNC10G05250, OPUNC10G05300, OPUNC10G05340, OPUNC10G05420, OPUNC10G05430, OPUNC10G05480, OPUNC10G05530, OPUNC10G05570,
OPUNC10G05590, OPUNC10G05660, OPUNC10G05720, OPUNC10G05750, OPUNC10G05790, OPUNC10G05900, OPUNC10G05940, OPUNC10G05980, OPUNC10G06030, OPUNC10G06040, OPUNC10G06080, OPUNC10G06090, OPUNC10G06120, OPUNC10G06270, OPUNC10G06350, OPUNC10G06360, OPUNC10G06400, OPUNC10G06440, OPUNC10G06460, OPUNC10G06490, OPUNC10G06500, OPUNC10G06510, OPUNC10G06520, OPUNC10G06560, OPUNC10G06580,
OPUNC10G06620, OPUNC10G06630, OPUNC10G06660, OPUNC10G06720, OPUNC10G06750, OPUNC10G06760, OPUNC10G06790, OPUNC10G06850, OPUNC10G06960, OPUNC10G06990, OPUNC10G07000, OPUNC10G07020, OPUNC10G07030, OPUNC10G07090, OPUNC10G07100, OPUNC10G07130, OPUNC10G07170, OPUNC10G07200, OPUNC10G07270, OPUNC10G07280, OPUNC10G07290, OPUNC10G07320, OPUNC10G07360, OPUNC10G07420, OPUNC10G07430,
OPUNC10G07490, OPUNC10G07520, OPUNC10G07600, OPUNC10G07610, OPUNC10G07620, OPUNC10G07630, OPUNC10G07640, OPUNC10G07650, OPUNC10G07670, OPUNC10G07680, OPUNC10G07720, OPUNC10G07750, OPUNC10G07810, OPUNC10G07840, OPUNC10G07850, OPUNC10G07860, OPUNC10G07870, OPUNC10G07920, OPUNC10G07930, OPUNC10G07970, OPUNC10G07980, OPUNC10G08020, OPUNC10G08030, OPUNC10G08050, OPUNC10G08060,
OPUNC10G08220, OPUNC10G08230, OPUNC10G08240, OPUNC10G08250, OPUNC10G08270, OPUNC10G08290, OPUNC10G08300, OPUNC10G08320, OPUNC10G08340, OPUNC10G08360, OPUNC10G08370, OPUNC10G08420, OPUNC10G08440, OPUNC10G08450, OPUNC10G08460, OPUNC10G08470, OPUNC10G08500, OPUNC10G08510, OPUNC10G08550, OPUNC10G08600, OPUNC10G08650, OPUNC10G08720, OPUNC10G08730, OPUNC10G08750, OPUNC10G08760,
OPUNC10G08830, OPUNC10G08840, OPUNC10G08850, OPUNC10G08900, OPUNC10G08910, OPUNC10G08930, OPUNC10G09000, OPUNC10G09030, OPUNC10G09070, OPUNC10G09090, OPUNC10G09100, OPUNC10G09110, OPUNC10G09160, OPUNC10G09190, OPUNC10G09240, OPUNC10G09270, OPUNC10G09280, OPUNC10G09290, OPUNC10G09330, OPUNC10G09340, OPUNC10G09380, OPUNC10G09440, OPUNC10G09450, OPUNC10G09520, OPUNC10G09550,
OPUNC10G09580, OPUNC10G09590, OPUNC10G09600, OPUNC10G09650, OPUNC10G09680, OPUNC10G09690, OPUNC10G09700, OPUNC10G09730, OPUNC10G09810, OPUNC10G09820, OPUNC10G09830, OPUNC10G09850, OPUNC10G09880, OPUNC10G09900, OPUNC10G09920, OPUNC10G09930, OPUNC10G09960, OPUNC10G09980, OPUNC10G09990, OPUNC10G10000, OPUNC10G10010, OPUNC10G10120, OPUNC10G10140, OPUNC10G10170, OPUNC10G10200,
OPUNC10G10390, OPUNC10G10440, OPUNC10G10450, OPUNC10G10510, OPUNC10G10550, OPUNC10G10630, OPUNC10G10640, OPUNC10G10650, OPUNC10G10660, OPUNC10G10670, OPUNC10G10700, OPUNC10G10830, OPUNC10G10850, OPUNC10G10860, OPUNC10G10880, OPUNC10G10930, OPUNC10G10940, OPUNC10G10950, OPUNC10G10960, OPUNC10G10970, OPUNC10G10980, OPUNC10G10990, OPUNC10G11020, OPUNC10G11030, OPUNC10G11040,
OPUNC10G11050, OPUNC10G11080, OPUNC10G11090, OPUNC10G11130, OPUNC10G11140, OPUNC10G11160, OPUNC10G11210, OPUNC10G11270, OPUNC10G11300, OPUNC10G11330, OPUNC10G11340, OPUNC10G11370, OPUNC10G11400, OPUNC10G11500, OPUNC10G11540, OPUNC10G11560, OPUNC10G11570, OPUNC10G11590, OPUNC10G11610, OPUNC10G11680, OPUNC10G11740, OPUNC10G11750, OPUNC10G11780, OPUNC10G11790, OPUNC10G11820,
OPUNC10G11860, OPUNC10G11980, OPUNC10G12030, OPUNC10G12090, OPUNC10G12100, OPUNC10G12160, OPUNC10G12170, OPUNC10G12180, OPUNC10G12240, OPUNC10G12250, OPUNC10G12300, OPUNC10G12310, OPUNC10G12320, OPUNC10G12360, OPUNC10G12400, OPUNC10G12430, OPUNC10G12470, OPUNC10G12540, OPUNC10G12550, OPUNC10G12630, OPUNC10G12640, OPUNC10G12690, OPUNC10G12730, OPUNC10G12750, OPUNC10G12760,
OPUNC10G12790, OPUNC10G12810, OPUNC10G12870, OPUNC10G12890, OPUNC10G12900, OPUNC10G12910, OPUNC10G12930, OPUNC10G12950, OPUNC10G12990, OPUNC10G13000, OPUNC10G13050, OPUNC10G13060, OPUNC10G13110, OPUNC10G13140, OPUNC10G13150, OPUNC10G13180, OPUNC10G13220, OPUNC10G13270, OPUNC10G13280, OPUNC10G13290, OPUNC10G13300, OPUNC10G13340, OPUNC10G13350, OPUNC10G13380, OPUNC10G13390,
OPUNC10G13430, OPUNC10G13460, OPUNC10G13490, OPUNC10G13530, OPUNC10G13560, OPUNC10G13580, OPUNC10G13620, OPUNC10G13650, OPUNC10G13700, OPUNC10G13720, OPUNC10G13790, OPUNC10G13800, OPUNC10G13830, OPUNC10G13840, OPUNC10G13920, OPUNC10G13930, OPUNC10G14030, OPUNC10G14060, OPUNC10G14080, OPUNC10G14100, OPUNC10G14120, OPUNC10G14140, OPUNC10G14180, OPUNC10G14190, OPUNC10G14200,
OPUNC10G14250, OPUNC10G14280, OPUNC10G14300, OPUNC10G14330, OPUNC10G14350, OPUNC10G14360, OPUNC10G14400, OPUNC10G14490, OPUNC10G14510, OPUNC10G14530, OPUNC10G14550, OPUNC10G14560, OPUNC10G14590, OPUNC10G14600, OPUNC10G14610, OPUNC10G14620, OPUNC10G14630, OPUNC10G14640, OPUNC10G14710, OPUNC10G14750, OPUNC10G14770, OPUNC10G14860, OPUNC10G14910, OPUNC10G15000, OPUNC10G15040,
OPUNC10G15060, OPUNC10G15100, OPUNC10G15140, OPUNC10G15170, OPUNC10G15210, OPUNC10G15230, OPUNC10G15240, OPUNC10G15250, OPUNC10G15260, OPUNC10G15290, OPUNC10G15360, OPUNC10G15420, OPUNC10G15440, OPUNC10G15480, OPUNC10G15490, OPUNC10G15500, OPUNC10G15510, OPUNC10G15520, OPUNC10G15540, OPUNC10G15550, OPUNC10G15580, OPUNC10G15660, OPUNC10G15740, OPUNC10G15770, OPUNC10G15780,
OPUNC10G15790, OPUNC10G15800, OPUNC10G15830, OPUNC10G15860, OPUNC10G15890, OPUNC10G15900, OPUNC10G16000, OPUNC10G16010, OPUNC10G16020, OPUNC10G16030, OPUNC10G16070, OPUNC10G16180, OPUNC10G16190, OPUNC10G16220, OPUNC10G16230, OPUNC10G16250, OPUNC10G16280, OPUNC10G16290, OPUNC10G16300, OPUNC10G16320, OPUNC10G16330, OPUNC10G16340, OPUNC10G16350, OPUNC10G16390, OPUNC10G16430,
OPUNC10G16440, OPUNC10G16480, OPUNC10G16490, OPUNC10G16500, OPUNC10G16520, OPUNC10G16550, OPUNC10G16590, OPUNC10G16610, OPUNC10G16660, OPUNC10G16670, OPUNC10G16690, OPUNC10G16710, OPUNC10G16720, OPUNC10G16730, OPUNC10G16760, OPUNC10G16830, OPUNC10G16890, OPUNC10G16910, OPUNC10G16920, OPUNC10G16930, OPUNC10G16980, OPUNC10G17000, OPUNC10G17010, OPUNC10G17040, OPUNC10G17050,
OPUNC10G17060, OPUNC10G17070, OPUNC10G17110, OPUNC10G17200, OPUNC10G17230, OPUNC10G17250, OPUNC10G17290, OPUNC10G17300, OPUNC10G17320, OPUNC10G17340, OPUNC10G17380, OPUNC10G17390, OPUNC10G17400, OPUNC10G17430, OPUNC10G17440, OPUNC10G17450, OPUNC10G17460, OPUNC10G17470, OPUNC10G17490, OPUNC10G17540, OPUNC10G17580, OPUNC10G17610, OPUNC10G17630, OPUNC10G17660, OPUNC10G17670,
OPUNC10G17680, OPUNC10G17740, OPUNC10G17750, OPUNC10G17760, OPUNC10G17770, OPUNC10G17780, OPUNC10G17800, OPUNC10G17810, OPUNC10G17830, OPUNC10G17840, OPUNC10G17880, OPUNC10G17890, OPUNC10G17910, OPUNC10G17920, OPUNC10G17940, OPUNC10G17970, OPUNC10G17980, OPUNC10G18050, OPUNC10G18090, OPUNC10G18140, OPUNC10G18180, OPUNC10G18190, OPUNC10G18200, OPUNC10G18210, OPUNC10G18220,
OPUNC10G18240, OPUNC10G18250, OPUNC10G18290, OPUNC10G18300, OPUNC10G18330, OPUNC10G18350, OPUNC11G00010, OPUNC11G00040, OPUNC11G00050, OPUNC11G00070, OPUNC11G00080, OPUNC11G00090, OPUNC11G00100, OPUNC11G00110, OPUNC11G00140, OPUNC11G00170, OPUNC11G00200, OPUNC11G00210, OPUNC11G00220, OPUNC11G00230, OPUNC11G00270, OPUNC11G00290, OPUNC11G00300, OPUNC11G00310, OPUNC11G00340,
OPUNC11G00360, OPUNC11G00380, OPUNC11G00390, OPUNC11G00420, OPUNC11G00430, OPUNC11G00440, OPUNC11G00450, OPUNC11G00460, OPUNC11G00480, OPUNC11G00510, OPUNC11G00530, OPUNC11G00580, OPUNC11G00600, OPUNC11G00660, OPUNC11G00740, OPUNC11G00800, OPUNC11G00820, OPUNC11G00830, OPUNC11G00850, OPUNC11G00940, OPUNC11G00950, OPUNC11G00990, OPUNC11G01020, OPUNC11G01030, OPUNC11G01060,
OPUNC11G01070, OPUNC11G01170, OPUNC11G01180, OPUNC11G01190, OPUNC11G01240, OPUNC11G01250, OPUNC11G01280, OPUNC11G01300, OPUNC11G01310, OPUNC11G01330, OPUNC11G01370, OPUNC11G01380, OPUNC11G01390, OPUNC11G01400, OPUNC11G01430, OPUNC11G01440, OPUNC11G01470, OPUNC11G01480, OPUNC11G01490, OPUNC11G01530, OPUNC11G01540, OPUNC11G01570, OPUNC11G01590, OPUNC11G01610, OPUNC11G01630,
OPUNC11G01640, OPUNC11G01670, OPUNC11G01700, OPUNC11G01720, OPUNC11G01750, OPUNC11G01760, OPUNC11G01770, OPUNC11G01800, OPUNC11G01820, OPUNC11G01830, OPUNC11G01840, OPUNC11G01860, OPUNC11G01880, OPUNC11G01930, OPUNC11G01950, OPUNC11G01990, OPUNC11G02030, OPUNC11G02040, OPUNC11G02070, OPUNC11G02080, OPUNC11G02150, OPUNC11G02260, OPUNC11G02270, OPUNC11G02300, OPUNC11G02320,
OPUNC11G02360, OPUNC11G02440, OPUNC11G02450, OPUNC11G02470, OPUNC11G02480, OPUNC11G02500, OPUNC11G02540, OPUNC11G02560, OPUNC11G02570, OPUNC11G02620, OPUNC11G02630, OPUNC11G02640, OPUNC11G02660, OPUNC11G02690, OPUNC11G02730, OPUNC11G02740, OPUNC11G02750, OPUNC11G02780, OPUNC11G02790, OPUNC11G02870, OPUNC11G02890, OPUNC11G02900, OPUNC11G02910, OPUNC11G02940, OPUNC11G02960,
OPUNC11G03000, OPUNC11G03050, OPUNC11G03070, OPUNC11G03100, OPUNC11G03150, OPUNC11G03160, OPUNC11G03200, OPUNC11G03210, OPUNC11G03220, OPUNC11G03240, OPUNC11G03250, OPUNC11G03280, OPUNC11G03290, OPUNC11G03310, OPUNC11G03360, OPUNC11G03390, OPUNC11G03440, OPUNC11G03480, OPUNC11G03500, OPUNC11G03510, OPUNC11G03530, OPUNC11G03580, OPUNC11G03640, OPUNC11G03650, OPUNC11G03720,
OPUNC11G03750, OPUNC11G03760, OPUNC11G03790, OPUNC11G03850, OPUNC11G03900, OPUNC11G03940, OPUNC11G03950, OPUNC11G03960, OPUNC11G03990, OPUNC11G04000, OPUNC11G04040, OPUNC11G04060, OPUNC11G04090, OPUNC11G04130, OPUNC11G04140, OPUNC11G04150, OPUNC11G04160, OPUNC11G04170, OPUNC11G04190, OPUNC11G04200, OPUNC11G04220, OPUNC11G04300, OPUNC11G04310, OPUNC11G04430, OPUNC11G04460,
OPUNC11G04480, OPUNC11G04490, OPUNC11G04520, OPUNC11G04530, OPUNC11G04580, OPUNC11G04590, OPUNC11G04610, OPUNC11G04620, OPUNC11G04650, OPUNC11G04660, OPUNC11G04680, OPUNC11G04720, OPUNC11G04730, OPUNC11G04750, OPUNC11G04770, OPUNC11G04820, OPUNC11G04850, OPUNC11G04910, OPUNC11G04940, OPUNC11G04980, OPUNC11G05130, OPUNC11G05160, OPUNC11G05180, OPUNC11G05200, OPUNC11G05280,
OPUNC11G05300, OPUNC11G05320, OPUNC11G05360, OPUNC11G05370, OPUNC11G05380, OPUNC11G05400, OPUNC11G05410, OPUNC11G05420, OPUNC11G05470, OPUNC11G05480, OPUNC11G05500, OPUNC11G05520, OPUNC11G05530, OPUNC11G05540, OPUNC11G05550, OPUNC11G05570, OPUNC11G05580, OPUNC11G05600, OPUNC11G05610, OPUNC11G05620, OPUNC11G05650, OPUNC11G05670, OPUNC11G05690, OPUNC11G05700, OPUNC11G05720,
OPUNC11G05800, OPUNC11G05830, OPUNC11G05880, OPUNC11G05900, OPUNC11G05940, OPUNC11G05970, OPUNC11G06060, OPUNC11G06070, OPUNC11G06100, OPUNC11G06110, OPUNC11G06130, OPUNC11G06140, OPUNC11G06150, OPUNC11G06160, OPUNC11G06180, OPUNC11G06210, OPUNC11G06230, OPUNC11G06240, OPUNC11G06280, OPUNC11G06310, OPUNC11G06340, OPUNC11G06350, OPUNC11G06370, OPUNC11G06570, OPUNC11G06580,
OPUNC11G06620, OPUNC11G06640, OPUNC11G06660, OPUNC11G06670, OPUNC11G06700, OPUNC11G06710, OPUNC11G06740, OPUNC11G06780, OPUNC11G06840, OPUNC11G06850, OPUNC11G06860, OPUNC11G06870, OPUNC11G06900, OPUNC11G06930, OPUNC11G07020, OPUNC11G07060, OPUNC11G07090, OPUNC11G07100, OPUNC11G07120, OPUNC11G07130, OPUNC11G07170, OPUNC11G07270, OPUNC11G07290, OPUNC11G07410, OPUNC11G07490,
OPUNC11G07520, OPUNC11G07540, OPUNC11G07550, OPUNC11G07570, OPUNC11G07670, OPUNC11G07740, OPUNC11G07750, OPUNC11G07760, OPUNC11G07770, OPUNC11G07780, OPUNC11G07790, OPUNC11G07890, OPUNC11G07930, OPUNC11G08000, OPUNC11G08030, OPUNC11G08040, OPUNC11G08060, OPUNC11G08070, OPUNC11G08100, OPUNC11G08110, OPUNC11G08150, OPUNC11G08250, OPUNC11G08260, OPUNC11G08280, OPUNC11G08380,
OPUNC11G08410, OPUNC11G08590, OPUNC11G08600, OPUNC11G08630, OPUNC11G08650, OPUNC11G08670, OPUNC11G08690, OPUNC11G08720, OPUNC11G08770, OPUNC11G08780, OPUNC11G08830, OPUNC11G08840, OPUNC11G08850, OPUNC11G08860, OPUNC11G08890, OPUNC11G08940, OPUNC11G08970, OPUNC11G09040, OPUNC11G09050, OPUNC11G09060, OPUNC11G09110, OPUNC11G09310, OPUNC11G09340, OPUNC11G09360, OPUNC11G09370,
OPUNC11G09400, OPUNC11G09420, OPUNC11G09520, OPUNC11G09580, OPUNC11G09590, OPUNC11G09600, OPUNC11G09660, OPUNC11G09690, OPUNC11G09800, OPUNC11G09810, OPUNC11G09870, OPUNC11G09930, OPUNC11G10010, OPUNC11G10020, OPUNC11G10030, OPUNC11G10040, OPUNC11G10070, OPUNC11G10100, OPUNC11G10160, OPUNC11G10180, OPUNC11G10210, OPUNC11G10270, OPUNC11G10280, OPUNC11G10320, OPUNC11G10340,
OPUNC11G10380, OPUNC11G10440, OPUNC11G10460, OPUNC11G10480, OPUNC11G10510, OPUNC11G10530, OPUNC11G10540, OPUNC11G10570, OPUNC11G10590, OPUNC11G10610, OPUNC11G10620, OPUNC11G10680, OPUNC11G10820, OPUNC11G10840, OPUNC11G10850, OPUNC11G10860, OPUNC11G10870, OPUNC11G10890, OPUNC11G10900, OPUNC11G10920, OPUNC11G10930, OPUNC11G10980, OPUNC11G11000, OPUNC11G11050, OPUNC11G11090,
OPUNC11G11140, OPUNC11G11170, OPUNC11G11180, OPUNC11G11210, OPUNC11G11240, OPUNC11G11280, OPUNC11G11330, OPUNC11G11380, OPUNC11G11420, OPUNC11G11430, OPUNC11G11480, OPUNC11G11490, OPUNC11G11530, OPUNC11G11540, OPUNC11G11600, OPUNC11G11640, OPUNC11G11650, OPUNC11G11680, OPUNC11G11690, OPUNC11G11720, OPUNC11G11730, OPUNC11G11790, OPUNC11G11840, OPUNC11G11870, OPUNC11G11970,
OPUNC11G12000, OPUNC11G12020, OPUNC11G12030, OPUNC11G12060, OPUNC11G12100, OPUNC11G12160, OPUNC11G12180, OPUNC11G12210, OPUNC11G12220, OPUNC11G12240, OPUNC11G12250, OPUNC11G12260, OPUNC11G12270, OPUNC11G12280, OPUNC11G12320, OPUNC11G12360, OPUNC11G12410, OPUNC11G12420, OPUNC11G12490, OPUNC11G12510, OPUNC11G12560, OPUNC11G12580, OPUNC11G12650, OPUNC11G12690, OPUNC11G12700,
OPUNC11G12710, OPUNC11G12780, OPUNC11G12830, OPUNC11G12840, OPUNC11G12850, OPUNC11G12880, OPUNC11G12900, OPUNC11G12930, OPUNC11G12970, OPUNC11G12990, OPUNC11G13000, OPUNC11G13010, OPUNC11G13030, OPUNC11G13060, OPUNC11G13070, OPUNC11G13080, OPUNC11G13110, OPUNC11G13130, OPUNC11G13160, OPUNC11G13260, OPUNC11G13270, OPUNC11G13310, OPUNC11G13320, OPUNC11G13330, OPUNC11G13390,
OPUNC11G13400, OPUNC11G13410, OPUNC11G13420, OPUNC11G13440, OPUNC11G13470, OPUNC11G13480, OPUNC11G13510, OPUNC11G13520, OPUNC11G13550, OPUNC11G13580, OPUNC11G13590, OPUNC11G13620, OPUNC11G13660, OPUNC11G13670, OPUNC11G13700, OPUNC11G13730, OPUNC11G13740, OPUNC11G13750, OPUNC11G13790, OPUNC11G13800, OPUNC11G13820, OPUNC11G13830, OPUNC11G13860, OPUNC11G13890, OPUNC11G13910,
OPUNC11G13980, OPUNC11G14030, OPUNC11G14040, OPUNC11G14050, OPUNC11G14090, OPUNC11G14100, OPUNC11G14130, OPUNC11G14160, OPUNC11G14270, OPUNC11G14300, OPUNC11G14350, OPUNC11G14360, OPUNC11G14390, OPUNC11G14410, OPUNC11G14420, OPUNC11G14440, OPUNC11G14450, OPUNC11G14470, OPUNC11G14510, OPUNC11G14580, OPUNC11G14610, OPUNC11G14630, OPUNC11G14720, OPUNC11G14730, OPUNC11G14750,
OPUNC11G14940, OPUNC11G14960, OPUNC11G14970, OPUNC11G15000, OPUNC11G15010, OPUNC11G15030, OPUNC11G15070, OPUNC11G15150, OPUNC11G15220, OPUNC11G15230, OPUNC11G15240, OPUNC11G15250, OPUNC11G15260, OPUNC11G15290, OPUNC11G15300, OPUNC11G15310, OPUNC11G15360, OPUNC11G15380, OPUNC11G15390, OPUNC11G15400, OPUNC11G15430, OPUNC11G15450, OPUNC11G15460, OPUNC11G15520, OPUNC11G15550,
OPUNC11G15560, OPUNC11G15570, OPUNC11G15610, OPUNC11G15620, OPUNC11G15650, OPUNC11G15670, OPUNC11G15710, OPUNC11G15740, OPUNC11G15770, OPUNC11G15790, OPUNC11G15830, OPUNC11G15910, OPUNC11G15990, OPUNC11G16020, OPUNC11G16030, OPUNC11G16060, OPUNC11G16070, OPUNC11G16130, OPUNC11G16170, OPUNC11G16200, OPUNC11G16270, OPUNC11G16290, OPUNC11G16310, OPUNC11G16350, OPUNC11G16360,
OPUNC11G16370, OPUNC11G16380, OPUNC11G16400, OPUNC11G16440, OPUNC11G16450, OPUNC11G16690, OPUNC11G16710, OPUNC11G16720, OPUNC11G16730, OPUNC11G16780, OPUNC11G16790, OPUNC11G16840, OPUNC11G16860, OPUNC11G16890, OPUNC11G16920, OPUNC11G16990, OPUNC11G17010, OPUNC11G17080, OPUNC11G17180, OPUNC11G17190, OPUNC11G17230, OPUNC11G17290, OPUNC11G17300, OPUNC11G17310, OPUNC11G17360,
OPUNC11G17380, OPUNC11G17450, OPUNC11G17480, OPUNC11G17520, OPUNC11G17530, OPUNC11G17540, OPUNC11G17570, OPUNC11G17620, OPUNC11G17750, OPUNC11G17770, OPUNC11G17790, OPUNC11G17820, OPUNC11G17890, OPUNC11G17930, OPUNC11G17990, OPUNC11G18180, OPUNC11G18230, OPUNC11G18240, OPUNC11G18250, OPUNC11G18290, OPUNC11G18320, OPUNC11G18330, OPUNC11G18340, OPUNC11G18400, OPUNC11G18410,
OPUNC11G18470, OPUNC11G18520, OPUNC11G18580, OPUNC11G18660, OPUNC11G18790, OPUNC11G18850, OPUNC11G18860, OPUNC11G18890, OPUNC11G18910, OPUNC11G19010, OPUNC11G19030, OPUNC11G19040, OPUNC11G19090, OPUNC11G19110, OPUNC11G19130, OPUNC11G19140, OPUNC11G19160, OPUNC11G19190, OPUNC11G19200, OPUNC11G19240, OPUNC11G19330, OPUNC11G19340, OPUNC11G19370, OPUNC11G19390, OPUNC11G19400,
OPUNC11G19410, OPUNC11G19520, OPUNC11G19550, OPUNC11G19580, OPUNC11G19590, OPUNC11G19710, OPUNC11G19730, OPUNC11G19760, OPUNC11G19770, OPUNC11G19800, OPUNC11G19820, OPUNC11G19850, OPUNC11G19870, OPUNC11G19890, OPUNC11G19920, OPUNC11G19940, OPUNC11G19990, OPUNC11G20070, OPUNC11G20100, OPUNC11G20120, OPUNC11G20130, OPUNC11G20160, OPUNC11G20170, OPUNC12G00010, OPUNC12G00020,
OPUNC12G00040, OPUNC12G00050, OPUNC12G00080, OPUNC12G00100, OPUNC12G00130, OPUNC12G00160, OPUNC12G00170, OPUNC12G00210, OPUNC12G00230, OPUNC12G00250, OPUNC12G00260, OPUNC12G00270, OPUNC12G00280, OPUNC12G00290, OPUNC12G00310, OPUNC12G00340, OPUNC12G00350, OPUNC12G00380, OPUNC12G00420, OPUNC12G00450, OPUNC12G00470, OPUNC12G00510, OPUNC12G00520, OPUNC12G00530, OPUNC12G00560,
OPUNC12G00590, OPUNC12G00610, OPUNC12G00620, OPUNC12G00630, OPUNC12G00640, OPUNC12G00670, OPUNC12G00750, OPUNC12G00760, OPUNC12G00770, OPUNC12G00780, OPUNC12G00810, OPUNC12G00820, OPUNC12G00830, OPUNC12G00840, OPUNC12G00880, OPUNC12G00900, OPUNC12G00930, OPUNC12G00940, OPUNC12G00960, OPUNC12G01000, OPUNC12G01040, OPUNC12G01050, OPUNC12G01080, OPUNC12G01090, OPUNC12G01100,
OPUNC12G01130, OPUNC12G01160, OPUNC12G01170, OPUNC12G01180, OPUNC12G01200, OPUNC12G01210, OPUNC12G01250, OPUNC12G01260, OPUNC12G01270, OPUNC12G01310, OPUNC12G01330, OPUNC12G01370, OPUNC12G01390, OPUNC12G01430, OPUNC12G01460, OPUNC12G01470, OPUNC12G01480, OPUNC12G01490, OPUNC12G01520, OPUNC12G01540, OPUNC12G01550, OPUNC12G01560, OPUNC12G01570, OPUNC12G01580, OPUNC12G01630,
OPUNC12G01640, OPUNC12G01650, OPUNC12G01670, OPUNC12G01680, OPUNC12G01690, OPUNC12G01720, OPUNC12G01800, OPUNC12G01850, OPUNC12G01880, OPUNC12G01900, OPUNC12G01940, OPUNC12G01960, OPUNC12G01970, OPUNC12G01980, OPUNC12G01990, OPUNC12G02040, OPUNC12G02050, OPUNC12G02100, OPUNC12G02120, OPUNC12G02170, OPUNC12G02210, OPUNC12G02230, OPUNC12G02240, OPUNC12G02260, OPUNC12G02270,
OPUNC12G02300, OPUNC12G02330, OPUNC12G02350, OPUNC12G02360, OPUNC12G02400, OPUNC12G02420, OPUNC12G02490, OPUNC12G02500, OPUNC12G02510, OPUNC12G02540, OPUNC12G02610, OPUNC12G02630, OPUNC12G02650, OPUNC12G02670, OPUNC12G02700, OPUNC12G02740, OPUNC12G02750, OPUNC12G02770, OPUNC12G02780, OPUNC12G02790, OPUNC12G02800, OPUNC12G02830, OPUNC12G02900, OPUNC12G02970, OPUNC12G02990,
OPUNC12G03010, OPUNC12G03080, OPUNC12G03130, OPUNC12G03140, OPUNC12G03150, OPUNC12G03170, OPUNC12G03180, OPUNC12G03220, OPUNC12G03230, OPUNC12G03260, OPUNC12G03300, OPUNC12G03310, OPUNC12G03330, OPUNC12G03360, OPUNC12G03380, OPUNC12G03390, OPUNC12G03410, OPUNC12G03420, OPUNC12G03430, OPUNC12G03480, OPUNC12G03590, OPUNC12G03610, OPUNC12G03620, OPUNC12G03660, OPUNC12G03670,
OPUNC12G03700, OPUNC12G03720, OPUNC12G03730, OPUNC12G03760, OPUNC12G03860, OPUNC12G03900, OPUNC12G03910, OPUNC12G03940, OPUNC12G04040, OPUNC12G04050, OPUNC12G04060, OPUNC12G04070, OPUNC12G04100, OPUNC12G04130, OPUNC12G04170, OPUNC12G04180, OPUNC12G04240, OPUNC12G04260, OPUNC12G04280, OPUNC12G04360, OPUNC12G04380, OPUNC12G04400, OPUNC12G04450, OPUNC12G04480, OPUNC12G04490,
OPUNC12G04520, OPUNC12G04530, OPUNC12G04540, OPUNC12G04550, OPUNC12G04560, OPUNC12G04580, OPUNC12G04590, OPUNC12G04600, OPUNC12G04620, OPUNC12G04640, OPUNC12G04650, OPUNC12G04670, OPUNC12G04700, OPUNC12G04710, OPUNC12G04720, OPUNC12G04730, OPUNC12G04740, OPUNC12G04750, OPUNC12G04760, OPUNC12G04790, OPUNC12G04800, OPUNC12G04810, OPUNC12G04820, OPUNC12G04830, OPUNC12G04840,
OPUNC12G04860, OPUNC12G04870, OPUNC12G04890, OPUNC12G04900, OPUNC12G04930, OPUNC12G04940, OPUNC12G04950, OPUNC12G04970, OPUNC12G05010, OPUNC12G05020, OPUNC12G05030, OPUNC12G05080, OPUNC12G05090, OPUNC12G05100, OPUNC12G05110, OPUNC12G05120, OPUNC12G05160, OPUNC12G05180, OPUNC12G05260, OPUNC12G05300, OPUNC12G05350, OPUNC12G05380, OPUNC12G05400, OPUNC12G05410, OPUNC12G05440,
OPUNC12G05470, OPUNC12G05490, OPUNC12G05500, OPUNC12G05510, OPUNC12G05540, OPUNC12G05600, OPUNC12G05610, OPUNC12G05640, OPUNC12G05670, OPUNC12G05710, OPUNC12G05750, OPUNC12G05770, OPUNC12G05820, OPUNC12G05840, OPUNC12G05960, OPUNC12G06020, OPUNC12G06030, OPUNC12G06090, OPUNC12G06100, OPUNC12G06110, OPUNC12G06120, OPUNC12G06130, OPUNC12G06140, OPUNC12G06150, OPUNC12G06170,
OPUNC12G06180, OPUNC12G06200, OPUNC12G06260, OPUNC12G06290, OPUNC12G06360, OPUNC12G06370, OPUNC12G06420, OPUNC12G06450, OPUNC12G06460, OPUNC12G06500, OPUNC12G06530, OPUNC12G06540, OPUNC12G06570, OPUNC12G06630, OPUNC12G06680, OPUNC12G06740, OPUNC12G06750, OPUNC12G06770, OPUNC12G06780, OPUNC12G06810, OPUNC12G06820, OPUNC12G06990, OPUNC12G07020, OPUNC12G07040, OPUNC12G07090,
OPUNC12G07100, OPUNC12G07110, OPUNC12G07120, OPUNC12G07240, OPUNC12G07270, OPUNC12G07390, OPUNC12G07410, OPUNC12G07420, OPUNC12G07430, OPUNC12G07440, OPUNC12G07450, OPUNC12G07480, OPUNC12G07500, OPUNC12G07520, OPUNC12G07640, OPUNC12G07660, OPUNC12G07690, OPUNC12G07720, OPUNC12G07750, OPUNC12G07780, OPUNC12G07790, OPUNC12G07800, OPUNC12G07880, OPUNC12G07910, OPUNC12G07920,
OPUNC12G07960, OPUNC12G07990, OPUNC12G08010, OPUNC12G08050, OPUNC12G08070, OPUNC12G08110, OPUNC12G08140, OPUNC12G08150, OPUNC12G08220, OPUNC12G08240, OPUNC12G08270, OPUNC12G08290, OPUNC12G08310, OPUNC12G08400, OPUNC12G08430, OPUNC12G08480, OPUNC12G08510, OPUNC12G08520, OPUNC12G08530, OPUNC12G08560, OPUNC12G08590, OPUNC12G08600, OPUNC12G08630, OPUNC12G08700, OPUNC12G08710,
OPUNC12G08730, OPUNC12G08740, OPUNC12G08750, OPUNC12G08770, OPUNC12G08800, OPUNC12G08830, OPUNC12G08850, OPUNC12G08860, OPUNC12G08870, OPUNC12G08900, OPUNC12G08940, OPUNC12G08950, OPUNC12G08990, OPUNC12G09020, OPUNC12G09060, OPUNC12G09120, OPUNC12G09140, OPUNC12G09170, OPUNC12G09260, OPUNC12G09290, OPUNC12G09310, OPUNC12G09330, OPUNC12G09360, OPUNC12G09480, OPUNC12G09500,
OPUNC12G09590, OPUNC12G09630, OPUNC12G09660, OPUNC12G09730, OPUNC12G09760, OPUNC12G09780, OPUNC12G09820, OPUNC12G09830, OPUNC12G09850, OPUNC12G09920, OPUNC12G09930, OPUNC12G10020, OPUNC12G10050, OPUNC12G10060, OPUNC12G10070, OPUNC12G10080, OPUNC12G10100, OPUNC12G10110, OPUNC12G10170, OPUNC12G10180, OPUNC12G10200, OPUNC12G10240, OPUNC12G10250, OPUNC12G10290, OPUNC12G10330,
OPUNC12G10350, OPUNC12G10380, OPUNC12G10440, OPUNC12G10490, OPUNC12G10540, OPUNC12G10580, OPUNC12G10600, OPUNC12G10620, OPUNC12G10670, OPUNC12G10720, OPUNC12G10730, OPUNC12G10760, OPUNC12G10770, OPUNC12G10810, OPUNC12G10860, OPUNC12G10890, OPUNC12G10900, OPUNC12G10930, OPUNC12G11000, OPUNC12G11020, OPUNC12G11050, OPUNC12G11060, OPUNC12G11070, OPUNC12G11080, OPUNC12G11090,
OPUNC12G11100, OPUNC12G11140, OPUNC12G11220, OPUNC12G11240, OPUNC12G11270, OPUNC12G11280, OPUNC12G11290, OPUNC12G11310, OPUNC12G11430, OPUNC12G11460, OPUNC12G11500, OPUNC12G11530, OPUNC12G11540, OPUNC12G11550, OPUNC12G11560, OPUNC12G11590, OPUNC12G11600, OPUNC12G11630, OPUNC12G11640, OPUNC12G11650, OPUNC12G11680, OPUNC12G11690, OPUNC12G11710, OPUNC12G11720, OPUNC12G11730,
OPUNC12G11740, OPUNC12G11810, OPUNC12G11830, OPUNC12G11840, OPUNC12G11890, OPUNC12G11900, OPUNC12G11910, OPUNC12G11970, OPUNC12G12000, OPUNC12G12030, OPUNC12G12050, OPUNC12G12070, OPUNC12G12090, OPUNC12G12110, OPUNC12G12120, OPUNC12G12130, OPUNC12G12140, OPUNC12G12160, OPUNC12G12180, OPUNC12G12200, OPUNC12G12230, OPUNC12G12240, OPUNC12G12250, OPUNC12G12300, OPUNC12G12320,
OPUNC12G12350, OPUNC12G12360, OPUNC12G12380, OPUNC12G12390, OPUNC12G12400, OPUNC12G12450, OPUNC12G12540, OPUNC12G12610, OPUNC12G12620, OPUNC12G12630, OPUNC12G12680, OPUNC12G12690, OPUNC12G12780, OPUNC12G12830, OPUNC12G12840, OPUNC12G12850, OPUNC12G12860, OPUNC12G12870, OPUNC12G12970, OPUNC12G12990, OPUNC12G13000, OPUNC12G13030, OPUNC12G13050, OPUNC12G13070, OPUNC12G13080,
OPUNC12G13140, OPUNC12G13160, OPUNC12G13170, OPUNC12G13180, OPUNC12G13200, OPUNC12G13220, OPUNC12G13230, OPUNC12G13240, OPUNC12G13310, OPUNC12G13350, OPUNC12G13370, OPUNC12G13390, OPUNC12G13400, OPUNC12G13420, OPUNC12G13430, OPUNC12G13450, OPUNC12G13500, OPUNC12G13520, OPUNC12G13580, OPUNC12G13590, OPUNC12G13600, OPUNC12G13670, OPUNC12G13750, OPUNC12G13790, OPUNC12G13830,
OPUNC12G13860, OPUNC12G13880, OPUNC12G13890, OPUNC12G13900, OPUNC12G13930, OPUNC12G13940, OPUNC12G13960, OPUNC12G13990, OPUNC12G14010, OPUNC12G14020, OPUNC12G14060, OPUNC12G14090, OPUNC12G14100, OPUNC12G14120, OPUNC12G14150, OPUNC12G14180, OPUNC12G14190, OPUNC12G14210, OPUNC12G14220, OPUNC12G14230, OPUNC12G14290, OPUNC12G14310, OPUNC12G14320, OPUNC12G14330, OPUNC12G14340,
OPUNC12G14370, OPUNC12G14430, OPUNC12G14440, OPUNC12G14460, OPUNC12G14480, OPUNC12G14520, OPUNC12G14550, OPUNC12G14560, OPUNC12G14590, OPUNC12G14610, OPUNC12G14620, OPUNC12G14670, OPUNC12G14690, OPUNC12G14710, OPUNC12G14740, OPUNC12G14750, OPUNC12G14780, OPUNC12G14790, OPUNC12G14800, OPUNC12G14840, OPUNC12G14900, OPUNC12G14910, OPUNC12G14920, OPUNC12G14930, OPUNC12G14960,
OPUNC12G15020, OPUNC12G15030, OPUNC12G15050, OPUNC12G15070, OPUNC12G15080, OPUNC12G15100, OPUNC12G15110, OPUNC12G15150, OPUNC12G15180, OPUNC12G15210, OPUNC12G15250, OPUNC12G15280, OPUNC12G15300, OPUNC12G15310, OPUNC12G15390, OPUNC12G15440, OPUNC12G15450, OPUNC12G15460, OPUNC12G15470, OPUNC12G15490, OPUNC12G15510, OPUNC12G15530, OPUNC12G15540, OPUNC12G15550, OPUNC12G15580,
OPUNC12G15600, OPUNC12G15640, OPUNC12G15650, OPUNC12G15660, OPUNC12G15690, OPUNC12G15700, OPUNC12G15710, OPUNC12G15750, OPUNC12G15770, OPUNC12G15780, OPUNC12G15820, OPUNC12G15840, OPUNC12G15850, OPUNC12G15910, OPUNC12G15920, OPUNC12G15930, OPUNC12G15940, OPUNC12G15950, OPUNC12G16010, OPUNC12G16030, OPUNC12G16060, OPUNC12G16080, OPUNC12G16120, OPUNC12G16170, OPUNC12G16180,
OPUNC12G16200, OPUNC12G16210, OPUNC12G16220, OPUNC12G16290, OPUNC12G16300, OPUNC12G16310, OPUNC12G16320, OPUNC12G16340, OPUNC12G16350, OPUNC12G16380, OPUNC12G16420, OPUNC12G16430, OPUNC12G16440, OPUNC12G16480, OPUNC12G16490, OPUNC12G16510, OPUNC12G16520, OPUNC12G16530, OPUNC12G16550, OPUNC12G16580, OPUNC12G16610, OPUNC12G16620, OPUNC12G16650, OPUNC12G16670, OPUNC12G16690,
OPUNC12G16710, OPUNC12G16720, OPUNC12G16730, OPUNC12G16750, OPUNC12G16790, OPUNC12G16800, OPUNC12G16820, OPUNC12G16830, OPUNC12G16840, OPUNC12G16860, OPUNC12G16870, OPUNC12G16890, OPUNC12G16900, OPUNC12G17010, OPUNC12G17020, OPUNC12G17030, OPUNC12G17050, OPUNC12G17070, OPUNC12G17100, OPUNC12G17130, OPUNC12G17140, OPUNC12G17150, OPUNC12G17170, OPUNC12G17180, OPUNC12G17190,
OPUNC12G17220, OPUNC12G17250, OPUNC12G17260, OPUNC12G17310, OPUNC12G17320, OPUNC12G17360, OPUNC12G17370, OPUNC12G17390, OPUNC12G17420, OPUNC12G17440, OPUNC12G17460, OPUNC12G17480, OPUNC12G17500, OPUNC12G17510, OPUNC12G17540, OPUNC12G17550, OPUNC12G17610, OPUNC12G17620, OPUNC12G17670, OPUNC12G17730, OPUNC12G17800, OPUNC12G17830, OPUNC12G17850, OPUNC12G17860, OPUNC12G17870,
OPUNC12G17900, OPUNC12G17920, OPUNC12G17950, OPUNC12G17960, OPUNC12G17980, OPUNC12G18010, OPUNC12G18020, OPUNC12G18140, OPUNC12G18160, OPUNC12G18190, OPUNC12G18240, OPUNC12G18280, OPUNC12G18300, OPUNC12G18390, OPUNC12G18410, OPUNC12G18430, OPUNC12G18470, OPUNC12G18490, OPUNC12G18510, OPUNC12G18560, OPUNC12G18600, OPUNC12G18620, OP_Ba0021N11.13, OP_Ba0021N11.20, OP_Ba0021N11.8,
OP_Ba0089L24.17, OP_Ba0089L24.30, OP_Ba0089L24.35, OP_Ba0089L24.4, P12, P16-6, P26-2, PD2, PFK, PFP-ALPHA, PU11, PU12, PURA, RBCS, TOP6A
